FAD biosynthesis in Gossypium aridum

Class: Cofactor biosynthesis. Proteins placed by automatic annotation (unreviewed entries).

Other members. Genes: Goari_021599 (A0A7J8YES7)
